Clusters of the STRING functional association network
Organism: Streptomyces sclerotialus

Mixed, incl. Arsenate ion transmembrane transport, and Methylglyoxal metabolic process: GCA_000720555_01438; GCA_000720555_01440; GCA_000720555_01490; GCA_000720555_03430; GCA_000720555_03431; GCA_000720555_03432; GCA_000720555_03433; GCA_000720555_03434; GCA_000720555_03435; GCA_000720555_03712; GCA_000720555_03713; GCA_000720555_03714; GCA_000720555_03715; GCA_000720555_03717; GCA_000720555_06582; GCA_000720555_06583
Mixed, incl. Arsenate ion transmembrane transport, and Methylglyoxal metabolic process: GCA_000720555_01438; GCA_000720555_01440; GCA_000720555_01490; GCA_000720555_03430; GCA_000720555_03431; GCA_000720555_03432; GCA_000720555_03433; GCA_000720555_03434; GCA_000720555_03435; GCA_000720555_06582; GCA_000720555_06583
Arsenate ion transmembrane transport, and Methylglyoxal metabolic process: GCA_000720555_03430; GCA_000720555_03431; GCA_000720555_03432; GCA_000720555_03433; GCA_000720555_03434; GCA_000720555_03435
Mixed, incl. Anion-transporting ATPase, and Ubiquinone binding: GCA_000720555_03712; GCA_000720555_03713; GCA_000720555_03714; GCA_000720555_03715; GCA_000720555_03717
Mixed, incl. Phosphatase, and Helix-turn-helix domain: GCA_000720555_05101; GCA_000720555_05102; GCA_000720555_05104; GCA_000720555_05105; GCA_000720555_05107; GCA_000720555_05108
Mixed, incl. L,D-transpeptidase catalytic domain, and Toxin biosynthetic process: GCA_000720555_03230; GCA_000720555_03439; GCA_000720555_03695; GCA_000720555_05475; GCA_000720555_05476; GCA_000720555_05614; GCA_000720555_05615; GCA_000720555_05617; GCA_000720555_06451; GCA_000720555_06452; GCA_000720555_06453; GCA_000720555_06651; GCA_000720555_07129
Mixed, incl. L,D-transpeptidase catalytic domain, and Toxin biosynthetic process: GCA_000720555_03230; GCA_000720555_03439; GCA_000720555_03695; GCA_000720555_05475; GCA_000720555_05476; GCA_000720555_06651; GCA_000720555_07129
Mixed, incl. Glycosyl transferase family 4, and protein-(glutamine-N5) methyltransferase activity: GCA_000720555_05387; GCA_000720555_05389; GCA_000720555_05390; GCA_000720555_05391; GCA_000720555_05394
Mostly uncharacterized, incl. Pyridoxal phosphate metabolic process, and PmbA/TldA metallopeptidase domain 1: GCA_000720555_01335; GCA_000720555_01366; GCA_000720555_01367; GCA_000720555_01368; GCA_000720555_01369; GCA_000720555_03239; GCA_000720555_03240; GCA_000720555_03241; GCA_000720555_03243; GCA_000720555_03522; GCA_000720555_03523; GCA_000720555_03524; GCA_000720555_03525; GCA_000720555_03526; GCA_000720555_03527; GCA_000720555_03528; GCA_000720555_03530; GCA_000720555_04039; GCA_000720555_04040; GCA_000720555_04435; GCA_000720555_04562; GCA_000720555_04563; GCA_000720555_04753; GCA_000720555_04755; GCA_000720555_04758; GCA_000720555_04759; GCA_000720555_04760; GCA_000720555_04761; GCA_000720555_04854; GCA_000720555_07022; GCA_000720555_07023; GCA_000720555_07024; GCA_000720555_07093; GCA_000720555_07094; GCA_000720555_07095
Mostly uncharacterized, incl. PmbA/TldA metallopeptidase domain 1, and Domain of unknown function (DUF4287): GCA_000720555_01366; GCA_000720555_01367; GCA_000720555_01368; GCA_000720555_01369; GCA_000720555_04039; GCA_000720555_04040; GCA_000720555_04562; GCA_000720555_04563; GCA_000720555_04753; GCA_000720555_04755; GCA_000720555_04758; GCA_000720555_04759; GCA_000720555_04760; GCA_000720555_04761; GCA_000720555_07022; GCA_000720555_07023; GCA_000720555_07024; GCA_000720555_07093; GCA_000720555_07094; GCA_000720555_07095
Mixed, incl. PmbA/TldA metallopeptidase domain 1, and Domain of unknown function (DUF4287): GCA_000720555_01366; GCA_000720555_01367; GCA_000720555_01368; GCA_000720555_01369; GCA_000720555_04039; GCA_000720555_04040; GCA_000720555_04562; GCA_000720555_04563; GCA_000720555_04753; GCA_000720555_04755; GCA_000720555_04758; GCA_000720555_04759; GCA_000720555_04760; GCA_000720555_04761
Mixed, incl. PmbA/TldA metallopeptidase domain 1, and Domain of unknown function (DUF4287): GCA_000720555_04039; GCA_000720555_04040; GCA_000720555_04562; GCA_000720555_04563; GCA_000720555_04753; GCA_000720555_04755
Mixed, incl. Aminoglycoside phosphotransferase activity, and Haloacid dehalogenase-like hydrolase: GCA_000720555_07022; GCA_000720555_07023; GCA_000720555_07024; GCA_000720555_07093; GCA_000720555_07094; GCA_000720555_07095
Mixed, incl. Pyridoxal phosphate metabolic process, and Protein ubiquitination: GCA_000720555_01335; GCA_000720555_03239; GCA_000720555_03240; GCA_000720555_03241; GCA_000720555_03243; GCA_000720555_03522; GCA_000720555_03523; GCA_000720555_03524; GCA_000720555_03525; GCA_000720555_03526; GCA_000720555_03527; GCA_000720555_03528; GCA_000720555_03530; GCA_000720555_04435; GCA_000720555_04854
Mixed, incl. Pyridoxal phosphate metabolic process, and Protein ubiquitination: GCA_000720555_01335; GCA_000720555_03522; GCA_000720555_03523; GCA_000720555_03524; GCA_000720555_03525; GCA_000720555_03526; GCA_000720555_03527; GCA_000720555_03528; GCA_000720555_03530; GCA_000720555_04854
Mixed, incl. Protein ubiquitination, and CDP-alcohol phosphatidyltransferase: GCA_000720555_03522; GCA_000720555_03525; GCA_000720555_03526; GCA_000720555_03527; GCA_000720555_03528
Mixed, incl. Inositol biosynthetic process, and Inositol phosphate phosphatase activity: GCA_000720555_03239; GCA_000720555_03240; GCA_000720555_03241; GCA_000720555_03243; GCA_000720555_04435
Mostly uncharacterized, incl. Lysophospholipase activity, and The CHAD domain is an alpha-helical domain functionally associated with some members of the adenylate cyclase family . It has conserved histidines that may chelate metals.: GCA_000720555_00820; GCA_000720555_03057; GCA_000720555_03058; GCA_000720555_03059; GCA_000720555_03060; GCA_000720555_03061; GCA_000720555_03674; GCA_000720555_03676; GCA_000720555_03678; GCA_000720555_04041; GCA_000720555_04043
Mixed, incl. Lysophospholipase activity, and Methylation: GCA_000720555_00820; GCA_000720555_03674; GCA_000720555_03676; GCA_000720555_03678; GCA_000720555_04041; GCA_000720555_04043
Mixed, incl. The CHAD domain is an alpha-helical domain functionally associated with some members of the adenylate cyclase family . It has conserved histidines that may chelate metals., and Acetyltransferase (GNAT) domain: GCA_000720555_03057; GCA_000720555_03058; GCA_000720555_03059; GCA_000720555_03060; GCA_000720555_03061
Mostly uncharacterized, incl. Cellular response to hypoxia, and Protein of unknown function (DUF2752): GCA_000720555_03811; GCA_000720555_03812; GCA_000720555_03815; GCA_000720555_03816; GCA_000720555_03817; GCA_000720555_03819; GCA_000720555_03822; GCA_000720555_03823; GCA_000720555_04290; GCA_000720555_04291; GCA_000720555_04292
Mixed, incl. DSBA-like thioredoxin domain, and Mycothiol maleylpyruvate isomerase N-terminal domain: GCA_000720555_03811; GCA_000720555_03815; GCA_000720555_03816; GCA_000720555_03819; GCA_000720555_03822
Aminoacyl-tRNA synthetase: GCA_000720555_00260; GCA_000720555_00611; GCA_000720555_01231; GCA_000720555_01425; GCA_000720555_01426; GCA_000720555_02468; GCA_000720555_03026; GCA_000720555_03072; GCA_000720555_03301; GCA_000720555_03509; GCA_000720555_03607; GCA_000720555_03608; GCA_000720555_03771; GCA_000720555_03992; GCA_000720555_04564; GCA_000720555_05082; GCA_000720555_05364; GCA_000720555_05381; GCA_000720555_05553; GCA_000720555_05555; GCA_000720555_05602; GCA_000720555_05692; GCA_000720555_06366; GCA_000720555_06691; GCA_000720555_06801; GCA_000720555_07025; GCA_000720555_07061
Mixed, incl. Ergothioneine metabolic process, and Iron-sulfur cluster assembly: GCA_000720555_00216; GCA_000720555_00295; GCA_000720555_00501; GCA_000720555_01863; GCA_000720555_02168; GCA_000720555_02169; GCA_000720555_02170; GCA_000720555_02171; GCA_000720555_02183; GCA_000720555_02184; GCA_000720555_02185; GCA_000720555_02186; GCA_000720555_02334; GCA_000720555_02595; GCA_000720555_02625; GCA_000720555_02626; GCA_000720555_02627; GCA_000720555_02628; GCA_000720555_02629; GCA_000720555_02647; GCA_000720555_02648; GCA_000720555_02649; GCA_000720555_03702; GCA_000720555_04155; GCA_000720555_04616; GCA_000720555_04632; GCA_000720555_04634; GCA_000720555_04635; GCA_000720555_04636; GCA_000720555_04637; GCA_000720555_04638; GCA_000720555_04639; GCA_000720555_04641; GCA_000720555_04642; GCA_000720555_04643; GCA_000720555_06177; GCA_000720555_06293
Mixed, incl. Iron-sulfur cluster assembly, and Aminotransferase class-V: GCA_000720555_00295; GCA_000720555_02625; GCA_000720555_02626; GCA_000720555_02627; GCA_000720555_02628; GCA_000720555_02629; GCA_000720555_02647; GCA_000720555_02648; GCA_000720555_02649; GCA_000720555_03702; GCA_000720555_04155; GCA_000720555_04616; GCA_000720555_04632; GCA_000720555_04634; GCA_000720555_04635; GCA_000720555_04636; GCA_000720555_04637; GCA_000720555_04638; GCA_000720555_04639; GCA_000720555_04641; GCA_000720555_04642; GCA_000720555_04643; GCA_000720555_06177
Mixed, incl. Iron-sulfur cluster assembly, and Endonuclease/Exonuclease/phosphatase family: GCA_000720555_00295; GCA_000720555_03702; GCA_000720555_04155; GCA_000720555_04616; GCA_000720555_04632; GCA_000720555_04634; GCA_000720555_04635; GCA_000720555_04636; GCA_000720555_04637; GCA_000720555_04638; GCA_000720555_04639; GCA_000720555_04641; GCA_000720555_04642; GCA_000720555_04643; GCA_000720555_06177
Mixed, incl. Iron-sulfur cluster assembly, and Cysteine desulfurase activity: GCA_000720555_04632; GCA_000720555_04634; GCA_000720555_04635; GCA_000720555_04636; GCA_000720555_04637; GCA_000720555_04638; GCA_000720555_04639; GCA_000720555_04641; GCA_000720555_04642; GCA_000720555_04643
Iron-sulfur cluster assembly, and Cysteine desulfurase activity: GCA_000720555_04636; GCA_000720555_04637; GCA_000720555_04638; GCA_000720555_04639; GCA_000720555_04641
Aminoacyl-tRNA synthetase: GCA_000720555_00611; GCA_000720555_01231; GCA_000720555_02468; GCA_000720555_03026; GCA_000720555_03072; GCA_000720555_03301; GCA_000720555_03509; GCA_000720555_03607; GCA_000720555_03608; GCA_000720555_03771; GCA_000720555_04564; GCA_000720555_05082; GCA_000720555_05364; GCA_000720555_05381; GCA_000720555_05553; GCA_000720555_05555; GCA_000720555_05602; GCA_000720555_05692; GCA_000720555_06691; GCA_000720555_06801; GCA_000720555_07025; GCA_000720555_07061
Endonuclease/Exonuclease/phosphatase family, and Aminotransferase class-V: GCA_000720555_00295; GCA_000720555_03702; GCA_000720555_04155; GCA_000720555_04616; GCA_000720555_06177
Aminoacyl-tRNA synthetase: GCA_000720555_00611; GCA_000720555_02468; GCA_000720555_03026; GCA_000720555_03072; GCA_000720555_03509; GCA_000720555_03607; GCA_000720555_03608; GCA_000720555_03771; GCA_000720555_04564; GCA_000720555_05082; GCA_000720555_05364; GCA_000720555_05381; GCA_000720555_05553; GCA_000720555_05555; GCA_000720555_06691; GCA_000720555_06801; GCA_000720555_07025
Mixed, incl. Pyridoxal-dependent decarboxylase, pyridoxal binding domain, and Methyltransferase domain: GCA_000720555_02625; GCA_000720555_02626; GCA_000720555_02627; GCA_000720555_02628; GCA_000720555_02629
Mixed, incl. Ergothioneine metabolic process, and Bacterial alpha-L-rhamnosidase C-terminal domain: GCA_000720555_00216; GCA_000720555_00501; GCA_000720555_01863; GCA_000720555_02168; GCA_000720555_02169; GCA_000720555_02170; GCA_000720555_02171; GCA_000720555_02183; GCA_000720555_02184; GCA_000720555_02185; GCA_000720555_02186; GCA_000720555_02334; GCA_000720555_02595; GCA_000720555_06293
Ergothioneine metabolic process: GCA_000720555_01863; GCA_000720555_02168; GCA_000720555_02169; GCA_000720555_02170; GCA_000720555_02171
Aminoacyl-tRNA synthetase: GCA_000720555_00611; GCA_000720555_02468; GCA_000720555_03026; GCA_000720555_03771; GCA_000720555_05082; GCA_000720555_05364; GCA_000720555_05381; GCA_000720555_05553; GCA_000720555_06691; GCA_000720555_06801; GCA_000720555_07025
Mixed, incl. Cell pole, and Universal stress protein family: GCA_000720555_02183; GCA_000720555_02184; GCA_000720555_02185; GCA_000720555_02186; GCA_000720555_02334
Mixed, incl. DNA methylation on cytosine, and Methionine adenosyltransferase activity: GCA_000720555_01531; GCA_000720555_01765; GCA_000720555_02288; GCA_000720555_02289; GCA_000720555_02290; GCA_000720555_02291; GCA_000720555_02293; GCA_000720555_02294; GCA_000720555_02295; GCA_000720555_02296; GCA_000720555_02297; GCA_000720555_03921; GCA_000720555_06478; GCA_000720555_06479
Mixed, incl. AAA domain, and Nucleotide-excision repair: GCA_000720555_02289; GCA_000720555_02290; GCA_000720555_02291; GCA_000720555_02293; GCA_000720555_02294; GCA_000720555_02295; GCA_000720555_02296
Anticodon-binding domain of tRNA ligase, and methionyl-tRNA aminoacylation: GCA_000720555_02468; GCA_000720555_03771; GCA_000720555_06691; GCA_000720555_06801; GCA_000720555_07025
DNA methylation on cytosine, and Methionine adenosyltransferase activity: GCA_000720555_01531; GCA_000720555_01765; GCA_000720555_02288; GCA_000720555_02297; GCA_000720555_03921
